Organism: Pasteurella testudinis DSM 23072. Proteins placed by automatic annotation (unreviewed entries).

Sub-pathway: indole and pyruvate from L-tryptophan
Step 1 of 1: tryptophanase (EC 4.1.99.1). Genes: tnaA (SAMN05660772_02157, A0A1W1UP03)
  L-tryptophan + H2O = indole + pyruvate + NH4(+) [RHEA:19553]

Pathway: L-tryptophan degradation via pyruvate pathway (amino-acid degradation) in Pasteurella testudinis DSM 23072.
